# alpha-Linolenic acid metabolism - Kitasatospora cathayae
KEGG pathway kch00592
Organism: Kitasatospora cathayae (Prokaryotes > Bacteria > Actinomycetota > Kitasatospora)
Derived from the reference map by orthology, which does not show that the pathway is active here.
Only part of this genome's gene assignments is listed here.
Class: Metabolism > Lipid metabolism

Reactions
  OPC8-CoA => trans-2-Enoyl-OPC8-CoA. OPC8-CoA + FAD <=> trans-2-Enoyl-OPC8-CoA + FADH2 (R07888, EC 1.3.3.6). Catalysed by acyl-CoA oxidase: O1G21_10195.
  OPC6-CoA => trans-2-Enoyl-OPC6-CoA. OPC6-CoA + FAD <=> trans-2-Enoyl-OPC6-CoA + FADH2 (R07892, EC 1.3.3.6). Catalysed by acyl-CoA oxidase: O1G21_10195.
  OPC4-CoA => trans-2-Enoyl-OPC4-CoA. OPC4-CoA + FAD <=> trans-2-Enoyl-OPC4-CoA + FADH2 (R07896, EC 1.3.3.6). Catalysed by acyl-CoA oxidase: O1G21_10195.
